Amino acid metabolism > biosynthesis > shikimate family > tryptophan > tryptophan synthase heterodimer > subunit alpha
Magnolia biondii, MapMan bin assignment (PLAZA 5.0)

Identifier: 4.1.5.3.5.1
Parent bin: Amino acid metabolism > biosynthesis > shikimate family > tryptophan > tryptophan synthase heterodimer

Genes assigned to this bin (2):
- MBI04_g08413_MAGBIO
- MBI15_g19751_MAGBIO
